Organism: Thermomonospora umbrina. Proteins placed by automatic annotation (unreviewed entries).

Sub-pathway: dimethylallyl diphosphate from (2E)-4-hydroxy-3-methylbutenyl diphosphate
Step 1 of 1: 4-hydroxy-3-methylbut-2-enyl diphosphate reductase (EC 1.17.7.4). Genes: ispH (DFJ69_1482, A0A3D9SNP1)
  isopentenyl diphosphate + 2 oxidized [2Fe-2S]-[ferredoxin] + H2O = (2E)-4-hydroxy-3-methylbut-2-enyl diphosphate + 2 reduced [2Fe-2S]-[ferredoxin] + 2 H(+) [RHEA:24488]
  dimethylallyl diphosphate + 2 oxidized [2Fe-2S]-[ferredoxin] + H2O = (2E)-4-hydroxy-3-methylbut-2-enyl diphosphate + 2 reduced [2Fe-2S]-[ferredoxin] + 2 H(+) [RHEA:24825]

Sub-pathway: dimethylallyl diphosphate from isopentenyl diphosphate
Step 1 of 1: isopentenyl-diphosphate Delta-isomerase (EC 5.3.3.2). Genes: idi (DFJ69_0659, A0A3D9SH97)
  isopentenyl diphosphate = dimethylallyl diphosphate [RHEA:23284]

Pathway: dimethylallyl diphosphate biosynthesis (isoprenoid biosynthesis) in Thermomonospora umbrina.
